Organism: Sakesphorus luctuosus. Proteins placed by automatic annotation (unreviewed entries).

Member: diphthine--ammonia ligase (EC 6.3.1.14). Genes: Dph6 (SAKLUC_R14962, A0A7K8Y6V6)
  diphthine-[translation elongation factor 2] + NH4(+) + ATP = diphthamide-[translation elongation factor 2] + AMP + diphosphate + H(+) [RHEA:19753]
Member: 2-(3-amino-3-carboxypropyl)histidine synthase (EC 2.5.1.108). Genes: Dph1 (SAKLUC_R07922, A0A7K8YKR8)
  L-histidyl-[translation elongation factor 2] + S-adenosyl-L-methionine = 2-[(3S)-amino-3-carboxypropyl]-L-histidyl-[translation elongation factor 2] + S-methyl-5'-thioadenosine + H(+) [RHEA:36783]
Member: diphthine methyl ester synthase (EC 2.1.1.314). Genes: Dph5 (SAKLUC_R09702, A0A7K8YEF8)
  2-[(3S)-amino-3-carboxypropyl]-L-histidyl-[translation elongation factor 2] + 4 S-adenosyl-L-methionine = diphthine methyl ester-[translation elongation factor 2] + 4 S-adenosyl-L-homocysteine + 3 H(+) [RHEA:42652]
Other members. Genes: Dph2 (SAKLUC_R03543, A0A7K8Z1B6)

Pathway: peptidyl-diphthamide biosynthesis (protein modification) in Sakesphorus luctuosus.
